# Protein homeostasis > protein quality control > ER Quality Control (ERQC) machinery > calnexin/calreticulin chaperone system > CNX-CRT cycle > lectin chaperone (CRT)

Organism: Solanum lycopersicum
Source: MapMan bin assignment (PLAZA 5.0)

Genes assigned to this bin (3):
- LOC101246093 (calreticulin)
- LOC101248677 (calreticulin-3)
- LOC101262304 (calreticulin-3-like)

Identifier: 19.1.1.1.1.2
Parent bin: Protein homeostasis > protein quality control > ER Quality Control (ERQC) machinery > calnexin/calreticulin chaperone system > CNX-CRT cycle
